Organism: Oropetium thomaeum
Source: MapMan bin assignment (PLAZA 5.0)

Component Clp1 (1):
Ot_Chr1_g18902

Component Pcf11 (2):
Ot_Chr9_g14063 Ot_Chr2_g06352

MapMan bin: RNA processing > RNA 3'-end processing > mRNA polyadenylation > Cleavage Factor II (CF-IIm) complex
Identifier: 16.3.1.5
Parent bin: RNA processing > RNA 3'-end processing > mRNA polyadenylation
Child terms with annotated genes: RNA processing > RNA 3'-end processing > mRNA polyadenylation > Cleavage Factor II (CF-IIm) complex > component Clp1 (1); RNA processing > RNA 3'-end processing > mRNA polyadenylation > Cleavage Factor II (CF-IIm) complex > component Pcf11 (2)
